Siroheme biosynthesis in Sphingomonas ginsenosidimutans

Class: Porphyrin-containing compound metabolism. Proteins placed by automatic annotation (unreviewed entries).

Sub-pathway: sirohydrochlorin from precorrin-2
Step 1 of 1: precorrin-2 dehydrogenase (EC 1.3.1.76). Genes: COA17_08655 (A0A2A4HY99)
  precorrin-2 + NAD(+) = sirohydrochlorin + NADH + 2 H(+) [RHEA:15613]

Not placed at a step:
Other members. Genes: cobA (COA17_09375, A0A2A4HYM3)
